A KEGG organism pathway
Organism: Natronobacterium gregoryi (Prokaryotes > Archaea > Methanobacteriota > Natronobacterium)
Genes are placed on KEGG's reference pathway by orthology. The organism may not use every step.

## Reactions
5-Oxopentanoate <=> Glutarate. 5-Oxopentanoate + NAD+ + H2O <=> Glutarate + NADH + H+ (R02401, EC 1.2.1.20). Catalysed by succinate-semialdehyde dehydrogenase / glutarate-semialdehyde dehydrogenase: Natgr_0438.
Glutaryl-CoA => Crotonoyl-CoA. Glutaryl-CoA + Electron-transferring flavoprotein <=> Crotonoyl-CoA + Reduced electron-transferring flavoprotein + CO2 (R02488, EC 1.3.8.6). Catalysed by glutaryl-CoA dehydrogenase: Natgr_1167.
Acetoacetyl-CoA => Acetyl-CoA. 2 Acetyl-CoA <=> CoA + Acetoacetyl-CoA (R00238, EC 2.3.1.9). Catalysed by acetyl-CoA C-acetyltransferase: Natgr_0426, Natgr_0823, Natgr_1255, Natgr_3067, Natgr_3496.
Enzyme N6-(dihydrolipoyl)lysine => Enzyme N6-(lipoyl)lysine. Enzyme N6-(dihydrolipoyl)lysine + NAD+ <=> Enzyme N6-(lipoyl)lysine + NADH + H+ (R07618, EC 1.8.1.4). Catalysed by dihydrolipoyl dehydrogenase: Natgr_1350.
4-Trimethylammoniobutanal => 4-Trimethylammoniobutanoate. 4-Trimethylammoniobutanal + NAD+ + H2O <=> 4-Trimethylammoniobutanoate + NADH + H+ (R03283, EC 1.2.1.3). Catalysed by aldehyde dehydrogenase (NAD+): Natgr_2311, Natgr_2669.

Name of this pathway: Lysine degradation - Natronobacterium gregoryi
KEGG pathway nge00310
Class: Metabolism > Amino acid metabolism
